Phosphatidylethanolamine biosynthesis in Azomonas agilis

Class: Phospholipid metabolism. Proteins placed by automatic annotation (unreviewed entries).

Sub-pathway: phosphatidylethanolamine from CDP-diacylglycerol
Step 2 of 2: phosphatidylserine decarboxylase (EC 4.1.1.65). Genes: psd (LX59_01623, A0A562IK70)
  a 1,2-diacyl-sn-glycero-3-phospho-L-serine + H(+) = a 1,2-diacyl-sn-glycero-3-phosphoethanolamine + CO2 [RHEA:20828]
